MapMan bin: Redox homeostasis > enzymatic reactive oxygen scavenging > superoxide dismutase activities > iron superoxide dismutase (FSD)
Species: Ceratophyllum demersum
Database: MapMan bin assignment (PLAZA 5.0)
Identifier: 10.2.1.1
Parent bin: Redox homeostasis > enzymatic reactive oxygen scavenging > superoxide dismutase activities

Genes assigned to this bin (4):
- CDE08G0831
- CDE12G0190
- CDE06G0244
- CDE06G2709
